One subsystem of AGORA2 Paeniclostridium sordellii JGS444, a genome-scale metabolic model of Paeniclostridium sordellii JGS444, version 2.01: 4 reactions and 4 genes.
Reactions are grouped by the subsystem they have in other AGORA2 strains.

- ADP alpha-D-glucoside(2-) → ADP + Glycogen + H+ in the cytoplasm. glycogen synthase (ADPGlc) (EC 2.4.1.21), encoded by Paeniclostridium_sordellii_JGS444__.RAST.CDS.3098.
- Glycogen + phosphate → D-Glucose 1-phosphate in the cytoplasm. glycogen phosphorylase, encoded by Paeniclostridium_sordellii_JGS444__.RAST.CDS.3097.
- H2O + Maltose → 2 D-glucose in the cytoplasm. Alpha-Glucosidase (EC 3.2.1.20), encoded by Paeniclostridium_sordellii_JGS444__.RAST.CDS.848.
- Acetyl-CoA + Maltose ⇌ Acetyl-maltose + CoA in the cytoplasm. maltose O-acetyltransferase (EC 2.3.1.79), encoded by Paeniclostridium_sordellii_JGS444__.RAST.CDS.849.

Subsystem: Starch and sucrose metabolism